Glutamine biosynthesis in Synechocystis PCC 6803

Genome GCF_000009725.1 (Cyanobacteriota); 6 of 6 orthologous groups present.

- GdhA, Glutamate dehydrogenase (COG0334; EC 1.4.1.2;EC 1.4.1.4): SGL_RS13315 (WP_010873398.1, 331 aa), SGL_RS16330 (WP_010873980.1, 428 aa)
- GlnA, Glutamine synthetase (COG0174; EC 6.3.1.2): SGL_RS04340 (WP_010871683.1, 473 aa)
- GltB1, Glutamate synthase domain 1 (COG0067; EC 1.4.1.13): SGL_RS04160 (WP_010871646.1, 1550 aa), SGL_RS17380 (WP_010874175.1, 1556 aa)
- GltB2, Glutamate synthase domain 2 (COG0069; EC 1.4.1.13): SGL_RS04160 (WP_010871646.1, 1550 aa), SGL_RS17380 (WP_010874175.1, 1556 aa)
- GltB3, Glutamate synthase domain 3 (COG0070; EC 1.4.1.13): SGL_RS04160 (WP_010871646.1, 1550 aa), SGL_RS17380 (WP_010874175.1, 1556 aa)
- GltD, NADPH-dependent glutamate synthase small chain (COG0493; EC 1.4.1.13): SGL_RS02895 (WP_010871407.1, 494 aa)
